Organism: Caulobacter mirabilis. Proteins placed by automatic annotation (unreviewed entries).

Sub-pathway: L-homocysteine from S-adenosyl-L-homocysteine
Step 1 of 1: adenosylhomocysteinase (EC 3.13.2.1). Genes: ahcY (CSW64_19500, A0A2D2B2E5)
  S-adenosyl-L-homocysteine + H2O = L-homocysteine + adenosine [RHEA:21708]

Pathway: L-homocysteine biosynthesis (amino-acid biosynthesis) in Caulobacter mirabilis.
